Path2Models BMID000000140710: Carbon fixation pathways in prokaryotes
Organism: Shigella boydii serotype 18 (strain CDC 3083-94 / BS512)
27 reactions and 67 genes.
The model assigns no subsystems; reactions are grouped by the KEGG pathway of their KEGG reaction, so a group may be only a fragment of its pathway. Arrows are two-way because the pipeline did not curate directions.

1. Succinate:CoA ligase (ADP-forming), EC 6.2.1.4, 6.2.1.5
   ADP + phosphate + succinyl-CoA(5-) <=> CoA + succinate(2-) + ATP  (intracellular)
   Genes: SbBS512_E0647 or SbBS512_E0648

2. Succinate:(acceptor) oxidoreductase, EC 1.3.5.1, 1.3.99.1
   H(+) + succinate(2-) + FAD <=> H(+) + FADH2 + fumarate(2-)  (intracellular)
   Genes: SbBS512_E0640 or SbBS512_E0641 or SbBS512_E0642 or SbBS512_E0643 or SbBS512_E4683 or SbBS512_E4684 or SbBS512_E4685 or SbBS512_E4686

3. (S)-malate hydro-lyase (fumarate-forming), EC 4.2.1.2
   H2O + fumarate(2-) <=> (S)-malate  (intracellular)
   Genes: SbBS512_E1796 or SbBS512_E1798 or MetaCyc_GI0O_1799_MONOMER or MetaCyc_GI0O_1800_MONOMER

4. (S)-malate:NAD+ oxidoreductase, EC 1.1.1.299, 1.1.1.37, 1.1.1.38
   H(+) + NADH(2-) + oxaloacetate <=> NAD(+) + (S)-malate  (intracellular)
   Genes: SbBS512_E3540 or MetaCyc_GI0O_3539_MONOMER

5. succinyl-CoA:malate CoA-transferase, EC 2.8.3.-
   succinyl-CoA(5-) + (S)-malate <=> (S)-malyl-CoA + succinate(2-)  (intracellular)
   Genes: SbBS512_E0647 or SbBS512_E0648

6. (S)-3-Hydroxybutanoyl-CoA:NAD+ oxidoreductase, EC 1.1.1.157, 1.1.1.211, 1.1.1.35
   H(+) + NADH(2-) + acetoacetyl-CoA(4-) <=> (S)-3-hydroxybutanoyl-CoA(4-) + NAD(+)  (intracellular)
   Genes: SbBS512_E2721 or SbBS512_E4316

7. (S)-3-Hydroxybutanoyl-CoA hydro-lyase, EC 4.2.1.-, 4.2.1.116, 4.2.1.17, 4.2.1.55
   H2O + crotonoyl-CoA(4-) <=> (S)-3-hydroxybutanoyl-CoA(4-)  (intracellular)
   Genes: SbBS512_E2721 or SbBS512_E4316 or MetaCyc_GI0O_4738_MONOMER

8. 5-methyltetrahydrofolate:NAD+ oxidoreductase, EC 1.5.1.20
   H(+) + NADH(2-) + (6R)-5,10-methylenetetrahydrofolate <=> 5-methyltetrahydrofolate(2-) + NAD(+)  (intracellular)
   Genes: SbBS512_E4428 or MetaCyc_GI0O_4423_MONOMER

9. isocitrate hydro-lyase (cis-aconitate-forming), EC 4.2.1.3
   H2O + cis-aconitate(3-) <=> isocitrate(3-)  (intracellular)
   Genes: SbBS512_E0111

10. Isocitrate:NADP+ oxidoreductase (decarboxylating), EC 1.1.1.42
   CO(2) + 2-oxoglutarate + NADPH <=> NADP(+) + isocitrate(3-)  (intracellular)
   Genes: SbBS512_E1315

11. 3-hydroxypropionate:NADP+ oxidoreductase, EC 1.1.1.-, 1.1.1.298
   H(+) + 3-oxopropanoate + NADPH <=> NADP(+) + 3-hydroxypropanoate  (intracellular)
   Genes: SbBS512_E1701

12. 5,10-methylenetetrahydrofolate:NADP+ oxidoreductase, EC 1.5.1.5
   (6R)-5,10-methylenetetrahydrofolate + NADP(+) <=> (6R)-5,10-methenyltetrahydrofolate + NADPH  (intracellular)
   Genes: SbBS512_E0445 or MetaCyc_GI0O_443_MONOMER

13. 5,10-Methenyltetrahydrofolate 5-hydrolase (decyclizing), EC 3.5.4.9, 6.3.4.3
   H2O + (6R)-5,10-methenyltetrahydrofolate <=> H(+) + 10-formyltetrahydrofolate(2-)  (intracellular)
   Genes: SbBS512_E0445 or MetaCyc_GI0O_443_MONOMER

14. Formate:tetrahydrofolate ligase (ADP-forming), EC 3.5.4.9, 6.3.4.3
   ATP + formate + (6S)-5,6,7,8-tetrahydrofolate <=> 10-formyltetrahydrofolate(2-) + ADP + phosphate  (intracellular)
   Genes: SbBS512_E2124 or SbBS512_E2874 or SbBS512_E4498 or MetaCyc_GI0O_443_MONOMER

15. formate:NADP+ oxidoreductase, EC 1.2.1.2, 1.2.1.43
   formate + NADP(+) <=> CO(2) + NADPH  (intracellular)
   Genes: SbBS512_E1738 or SbBS512_E1739 or SbBS512_E4371 or SbBS512_E4372

16. phosphate:oxaloacetate carboxy-lyase (adding phosphate;phosphoenolpyruvate-forming), EC 4.1.1.31
   H(+) + oxaloacetate + phosphate <=> CO(2) + H2O + phosphoenolpyruvate  (intracellular)
   Genes: SbBS512_E4442 or SbBS512_E3782

17. pyruvate:ferredoxin 2-oxidoreductase (CoA-acetylating), EC 1.2.7.-, 1.2.7.1
   H(+) + CO(2) + reduced ferredoxin + acetyl-CoA(4-) <=> CoA + oxidized ferredoxin + pyruvate  (intracellular)
   Genes: SbBS512_E0107 or SbBS512_E0108 or SbBS512_E0109 or SbBS512_E2425 or SbBS512_E2525 or SbBS512_E3243 or SbBS512_E4437 or SbBS512_E1615

18. 2-oxoglutarate:ferredoxin oxidoreductase (decarboxylating), EC 1.2.7.3
   2 H(+) + CO(2) + 2 reduced ferredoxin + succinyl-CoA(5-) <=> CoA + 2 oxidized ferredoxin + 2-oxoglutarate  (intracellular)
   Genes: SbBS512_E0109 or SbBS512_E0645 or SbBS512_E0646

19. ATP:pyruvate,water phosphotransferase, EC 2.7.9.2
   H2O + pyruvate + ATP <=> 2 H(+) + AMP + phosphoenolpyruvate + phosphate  (intracellular)
   Genes: SbBS512_E1905 or SbBS512_E1877 or SbBS512_E2130 or MetaCyc_GI0O_1909_MONOMER

20. citrate hydro-lyase (cis-aconitate-forming), EC 4.2.1.3, 4.2.1.4
   H2O + cis-aconitate(3-) <=> citrate  (intracellular)
   Genes: SbBS512_E0111 or MetaCyc_GI0O_111_MONOMER

21. acetyl-CoA:oxaloacetate C-acetyltransferase [(pro-S)-carboxymethyl-forming, ADP-phosphorylating], EC 2.3.3.8, 4.1.3.6
   CoA + citrate + ATP <=> acetyl-CoA(4-) + oxaloacetate + ADP + phosphate  (intracellular)
   Genes: SbBS512_E0638 or SbBS512_E0529 or SbBS512_E0530 or SbBS512_E0531

22. Acetate:CoA ligase (AMP-forming), EC 6.2.1.1
   diphosphate(3-) + AMP + acetyl-CoA(4-) <=> CoA + acetate + ATP  (intracellular)
   Genes: SbBS512_E4588 or MetaCyc_GI0O_4583_MONOMER

23. ATP:acetate phosphotransferase, EC 2.7.2.1, 2.7.2.15
   acetyl phosphate(2-) + ADP <=> acetate + ATP  (intracellular)
   Genes: SbBS512_E2672 or MetaCyc_GI0O_2671_MONOMER

24. Acetyl-CoA:acetyl-CoA C-acetyltransferase, EC 2.3.1.16, 2.3.1.9
   CoA + acetoacetyl-CoA(4-) <=> 2 acetyl-CoA(4-)  (intracellular)
   Genes: SbBS512_E3016

25. acetyl-CoA:phosphate acetyltransferase, EC 2.3.1.8
   CoA + acetyl phosphate(2-) <=> acetyl-CoA(4-) + phosphate  (intracellular)
   Genes: SbBS512_E2673 or SbBS512_E2824 or MetaCyc_GI0O_2672_MONOMER or MetaCyc_GI0O_2821_MONOMER

26. Acetyl-CoA:carbon-dioxide ligase (ADP-forming), EC 6.4.1.2
   H(+) + malonyl-CoA(5-) + ADP + phosphate <=> acetyl-CoA(4-) + ATP + bicarbonate  (intracellular)
   Genes: SbBS512_E0178 or SbBS512_E2694 or SbBS512_E3287 or SbBS512_E3288

27. 3-Hydroxypropionyl-CoA hydro-lyase, EC 4.2.1.116, 4.2.1.17
   H2O + acryloyl-CoA(4-) <=> 3-hydroxypropanoyl-CoA(4-)  (intracellular)
   Genes: SbBS512_E2721 or SbBS512_E4316